# Chromatin organisation > nucleosome remodeling > other chromatin remodeling activities > Rad5/16-like group > chromatin remodeling factor (Rad5)

Organism: Populus trichocarpa
Source: MapMan bin assignment (PLAZA 5.0)

Genes assigned to this bin (6):
- LOC18097999 (DNA repair protein RAD5A)
- LOC18109855 (putative SWI/SNF-related matrix-associated actin-dependent regulator of chromatin subfamily A member 3-like 1)
- LOC18109857 (putative SWI/SNF-related matrix-associated actin-dependent regulator of chromatin subfamily A member 3-like 1)
- LOC7464076 (putative SWI/SNF-related matrix-associated actin-dependent regulator of chromatin subfamily A member 3-like 1)
- LOC7464086 (putative SWI/SNF-related matrix-associated actin-dependent regulator of chromatin subfamily A member 3-like 1)
- LOC7479660 (putative SWI/SNF-related matrix-associated actin-dependent regulator of chromatin subfamily A member 3-like 1)

Identifier: 12.4.8.3.1
Parent bin: Chromatin organisation > nucleosome remodeling > other chromatin remodeling activities > Rad5/16-like group
